A KEGG organism pathway
Organism: Acinetobacter dispersus (Prokaryotes > Bacteria > other Gammaproteobacteria > Acinetobacter)
Genes are placed on KEGG's reference pathway by orthology. The organism may not use every step.
Only part of this genome's gene assignments is listed here.

Reactions:
  D-Glucose 1-phosphate => UDP-glucose. UTP + D-Glucose 1-phosphate <=> Diphosphate + UDP-glucose (R00289, EC 2.7.7.9). Catalysed by UTP--glucose-1-phosphate uridylyltransferase: galU (FPL17_13880).
  D-Glucose 1-phosphate <=> D-Glucose 6-phosphate (R08639, EC 5.4.2.2). Catalysed by phosphomannomutase / phosphoglucomutase: FPL17_09820.
  D-Glucose 6-phosphate <=> D-Fructose 6-phosphate (R00771, EC 5.3.1.9). Catalysed by glucose-6-phosphate isomerase: FPL17_13870.

Name of this pathway: Starch and sucrose metabolism - Acinetobacter dispersus
KEGG pathway ads00500
Class: Metabolism > Carbohydrate metabolism
